Organism: Durio zibethinus
Source: MapMan bin assignment (PLAZA 5.0)

Genes assigned to this bin (2):
- Duzib264G0979
- Duzib147G1158

MapMan bin: Protein homeostasis > ubiquitin-proteasome system > ubiquitin-fold protein conjugation > ubiquitin conjugation (ubiquitylation) > ubiquitin-ligase E3 activities > RBR-type E3 ligase activities > E3 ubiquitin ligase (RBR-Helicase)
Identifier: 19.2.2.1.4.4.3
Parent bin: Protein homeostasis > ubiquitin-proteasome system > ubiquitin-fold protein conjugation > ubiquitin conjugation (ubiquitylation) > ubiquitin-ligase E3 activities > RBR-type E3 ligase activities
